Organism: Actinomadura craniellae. Proteins placed by automatic annotation (unreviewed entries).

Member: D-alanine--D-alanine ligase (EC 6.3.2.4). Genes: ddl (DPM19_25185, A0A365H2J6), ddl (DPM19_13255, A0A365H6G8)
  2 D-alanine + ATP = D-alanyl-D-alanine + ADP + phosphate + H(+) [RHEA:11224]
Member: UDP-N-acetylmuramate dehydrogenase (EC 1.3.1.98). Genes: murB (DPM19_10695, A0A365H7T8)
  UDP-N-acetyl-alpha-D-muramate + NADP(+) = UDP-N-acetyl-3-O-(1-carboxyvinyl)-alpha-D-glucosamine + NADPH + H(+) [RHEA:12248]
Member: glutamate racemase (EC 5.1.1.3). Genes: murI (DPM19_08505, A0A365H9P4)
  L-glutamate = D-glutamate [RHEA:12813]
Member: UDP-N-acetylmuramoyl-L-alanine--D-glutamate ligase (EC 6.3.2.9). Genes: murD (DPM19_17280, A0A365H6Z0), murD (DPM19_06605, A0A365HBZ2)
  UDP-N-acetyl-alpha-D-muramoyl-L-alanine + D-glutamate + ATP = UDP-N-acetyl-alpha-D-muramoyl-L-alanyl-D-glutamate + ADP + phosphate + H(+) [RHEA:16429]
Member: UDP-N-acetylglucosamine 1-carboxyvinyltransferase (EC 2.5.1.7). Genes: murA (DPM19_17940, A0A365H392)
  phosphoenolpyruvate + UDP-N-acetyl-alpha-D-glucosamine = UDP-N-acetyl-3-O-(1-carboxyvinyl)-alpha-D-glucosamine + phosphate [RHEA:18681]
Member: UDP-N-acetylmuramate--L-alanine ligase (EC 6.3.2.8). Genes: murC (DPM19_06590, A0A365HBQ3)
  UDP-N-acetyl-alpha-D-muramate + L-alanine + ATP = UDP-N-acetyl-alpha-D-muramoyl-L-alanine + ADP + phosphate + H(+) [RHEA:23372]
Member: UDP-N-acetylmuramoyl-L-alanyl-D-glutamate--2,6-diaminopimelate ligase (EC 6.3.2.13). Genes: murE (DPM19_06620, A0A365HBQ4)
  UDP-N-acetyl-alpha-D-muramoyl-L-alanyl-D-glutamate + meso-2,6-diaminopimelate + ATP = UDP-N-acetyl-alpha-D-muramoyl-L-alanyl-gamma-D-glutamyl-meso-2,6-diaminopimelate + ADP + phosphate + H(+) [RHEA:23676]
Member: peptidoglycan glycosyltransferase (EC 2.4.99.28). Genes: rodA (DPM19_34215, A0A365GV89)
  [GlcNAc-(1->4)-Mur2Ac(oyl-L-Ala-gamma-D-Glu-L-Lys-D-Ala-D-Ala)](n)-di-trans,octa-cis-undecaprenyl diphosphate + beta-D-GlcNAc-(1->4)-Mur2Ac(oyl-L-Ala-gamma-D-Glu-L-Lys-D-Ala-D-Ala)-di-trans,octa-cis-undecaprenyl diphosphate = [GlcNAc-(1->4)-Mur2Ac(oyl-L-Ala-gamma-D-Glu-L-Lys-D-Ala-D-Ala)](n+1)-di-trans,octa-cis-undecaprenyl diphosphate + di-trans,octa-cis-undecaprenyl diphosphate + H(+) [RHEA:23708]
Member: UDP-N-acetylmuramoyl-tripeptide--D-alanyl-D-alanine ligase (EC 6.3.2.10). Genes: murF (DPM19_06615, A0A365HBL5)
  D-alanyl-D-alanine + UDP-N-acetyl-alpha-D-muramoyl-L-alanyl-gamma-D-glutamyl-meso-2,6-diaminopimelate + ATP = UDP-N-acetyl-alpha-D-muramoyl-L-alanyl-gamma-D-glutamyl-meso-2,6-diaminopimeloyl-D-alanyl-D-alanine + ADP + phosphate + H(+) [RHEA:28374]
Member: phospho-N-acetylmuramoyl-pentapeptide-transferase (EC 2.7.8.13). Genes: mraY (DPM19_06610, A0A365HBW1)
  UDP-N-acetyl-alpha-D-muramoyl-L-alanyl-gamma-D-glutamyl-meso-2,6-diaminopimeloyl-D-alanyl-D-alanine + di-trans,octa-cis-undecaprenyl phosphate = di-trans,octa-cis-undecaprenyl diphospho-N-acetyl-alpha-D-muramoyl-L-alanyl-D-glutamyl-meso-2,6-diaminopimeloyl-D-alanyl-D-alanine + UMP [RHEA:28386]
Member: undecaprenyldiphospho-muramoylpentapeptide beta-N-acetylglucosaminyltransferase (EC 2.4.1.227). Genes: murG (DPM19_06595, A0A365HC57)
  di-trans,octa-cis-undecaprenyl diphospho-N-acetyl-alpha-D-muramoyl-L-alanyl-D-glutamyl-meso-2,6-diaminopimeloyl-D-alanyl-D-alanine + UDP-N-acetyl-alpha-D-glucosamine = di-trans,octa-cis-undecaprenyl diphospho-[N-acetyl-alpha-D-glucosaminyl-(1->4)]-N-acetyl-alpha-D-muramoyl-L-alanyl-D-glutamyl-meso-2,6-diaminopimeloyl-D-alanyl-D-alanine + UDP + H(+) [RHEA:31227]
Member: lipid II isoglutaminyl synthase (glutamine-hydrolyzing) (EC 6.3.5.13); glutaminase (EC 3.5.1.2). Genes: gatD (DPM19_30370, A0A365GWX7)
  beta-D-GlcNAc-(1->4)-Mur2Ac(oyl-L-Ala-gamma-D-Glu-L-Lys-D-Ala-D-Ala)-di-trans,octa-cis-undecaprenyl diphosphate + L-glutamine + ATP + H2O = beta-D-GlcNAc-(1->4)-Mur2Ac(oyl-L-Ala-D-isoglutaminyl-L-Lys-D-Ala-D-Ala)-di-trans,octa-cis-undecaprenyl diphosphate + L-glutamate + ADP + phosphate + H(+) [RHEA:57928]
  L-glutamine + H2O = L-glutamate + NH4(+) [RHEA:15889]
Member: lipid II isoglutaminyl synthase (glutamine-hydrolyzing) (EC 6.3.5.13). Genes: murT (DPM19_30365, A0A365GWY2)
  beta-D-GlcNAc-(1->4)-Mur2Ac(oyl-L-Ala-gamma-D-Glu-L-Lys-D-Ala-D-Ala)-di-trans,octa-cis-undecaprenyl diphosphate + L-glutamine + ATP + H2O = beta-D-GlcNAc-(1->4)-Mur2Ac(oyl-L-Ala-D-isoglutaminyl-L-Lys-D-Ala-D-Ala)-di-trans,octa-cis-undecaprenyl diphosphate + L-glutamate + ADP + phosphate + H(+) [RHEA:57928]
  beta-D-GlcNAc-(1->4)-Mur2Ac(oyl-L-Ala-gamma-D-Glu-L-Lys-D-Ala-D-Ala)-di-trans,octa-cis-undecaprenyl diphosphate + ATP = beta-D-GlcNAc-(1->4)-Mur2Ac(oyl-L-Ala-gamma-D-O-P-Glu-L-Lys-D-Ala-D-Ala)-di-trans,octa-cis-undecaprenyl diphosphate + ADP [RHEA:59488]
  beta-D-GlcNAc-(1->4)-Mur2Ac(oyl-L-Ala-gamma-D-O-P-Glu-L-Lys-D-Ala-D-Ala)-di-trans,octa-cis-undecaprenyl diphosphate + NH4(+) = beta-D-GlcNAc-(1->4)-Mur2Ac(oyl-L-Ala-D-isoglutaminyl-L-Lys-D-Ala-D-Ala)-di-trans,octa-cis-undecaprenyl diphosphate + phosphate + H(+) [RHEA:57932]
Other members. Genes: DPM19_32125 (A0A365GYZ4), DPM19_21510 (A0A365H209), DPM19_21805 (A0A365H261), DPM19_18655 (A0A365H400), DPM19_09230 (A0A365HCC6)

Pathway: peptidoglycan biosynthesis (cell wall biogenesis) in Actinomadura craniellae.
